A KEGG organism pathway
Organism: Citrobacter youngae (Prokaryotes > Bacteria > Enterobacteria > Citrobacter)
Derived from the reference map by orthology, which does not show that the pathway is active here.

[Reactions]
trans-3-Chloro-2-propene-1-ol => trans-3-Chloroallyl aldehyde. trans-3-Chloro-2-propene-1-ol + NAD+ <=> trans-3-Chloroallyl aldehyde + NADH + H+ (R05233, EC 1.1.1.1). Catalysed by S-(hydroxymethyl)glutathione dehydrogenase / alcohol dehydrogenase: CD187_11385; acetaldehyde dehydrogenase / alcohol dehydrogenase: CD187_10745; alcohol dehydrogenase: CD187_00760, fucO (CD187_23225).
cis-3-Chloro-2-propene-1-ol => cis-3-Chloroallyl aldehyde. cis-3-Chloro-2-propene-1-ol + NAD+ <=> cis-3-Chloroallyl aldehyde + NADH + H+ (R05234, EC 1.1.1.1). Catalysed by S-(hydroxymethyl)glutathione dehydrogenase / alcohol dehydrogenase: CD187_11385; acetaldehyde dehydrogenase / alcohol dehydrogenase: CD187_10745; alcohol dehydrogenase: CD187_00760, fucO.

This pathway is Chloroalkane and chloroalkene degradation - Citrobacter youngae.
KEGG pathway cyo00625
Class: Metabolism > Xenobiotics biodegradation and metabolism
